Toll-like receptor signaling pathway - Latimeria chalumnae (coelacanth)
KEGG pathway lcm04620
Organism: Latimeria chalumnae (coelacanth) (Eukaryotes > Animals > Fishes > Coelacanthiformes)
Genes are placed on KEGG's reference pathway by orthology. The organism may not use every step.
Class: Organismal Systems > Immune system

[Interactions and regulation (reference wiring, genes placed by orthology)]
  TLR18/TLR2/102350366 [TLR2] activates RAC1A/102352006 [RAC1] and the complex of MYD88 + TOLLIP + TIRAP.
  RAC1A/102352006 [RAC1] activates PIK3CA group (PIK3CA, PIK3CD, PIK3CB, PIK3R3B, PIK3R1, 102351332 [PIK3CA_B_D]).
  PIK3CA group indirectly activates AKT3A/AKT2/AKT1.
  AKT3A/AKT2/AKT1 indirectly activates NFKB1.
  NFKB1 induces expression of TNF, 102364535 [IL1B], IL6, IL12BA, 102362822 [IL8] group (102362822 [IL8], 102363090 [IL8], 102363372 [IL8], 102363632 [IL8], 106706701 [IL8]), 102351799 [CCL5]/106703158 [CCL5] and 102351529 [CCL4]/102352073 [CCL4]/102352351 [CCL4].
  TLR1 binds TLR18/TLR2/102350366 [TLR2].
  MYD88 activates FADD and the complex of IRAK1 + IRAK4.
  FADD activates 102349989 [CASP8]/102355925 [CASP8]/102356202 [CASP8].
  The complex of IRAK1 + IRAK4 activates TRAF6.
  TRAF6 activates MAP3K7 and IRF5.
  MAP3K7 activates IKBKB, MAP2K3/MAP2K6 and MAP2K4A/MAP2K7 by phosphorylation.
  IKBKB phosphorylates NFKBIAB.
  NFKBIAB inhibits NFKB1.
  MAP2K4A/MAP2K7 phosphorylates MAPK9/MAPK10/MAPK8A.
  MAPK9/MAPK10/MAPK8A phosphorylates FOSAB/JUN/JUNE.
  FOSAB/JUN/JUNE induces expression of TNF, 102364535 [IL1B], IL6, IL12BA, 102362822 [IL8] group, 102351799 [CCL5]/106703158 [CCL5] and 102351529 [CCL4]/102352073 [CCL4]/102352351 [CCL4].
  MAP2K3/MAP2K6 phosphorylates MAPK11/MAPK12A/MAPK14.
  MAPK11/MAPK12A/MAPK14 activates FOSAB/JUN/JUNE.
  IRF5 induces expression of TNF, 102364535 [IL1B], IL6, IL12BA, 102362822 [IL8] group, 102351799 [CCL5]/106703158 [CCL5] and 102349122 [IFNA]/102349391 [IFNA].
  IRF5 is linked to 102351529 [CCL4]/102352073 [CCL4]/102352351 [CCL4] (relation type not given).
  The complex of MYD88 + TIRAP activates TRAF6.
  TAB1 binds TAB2 and MAP3K7.
  The complex of IKBKB + CHUK + IKBKG activates NFKB1.
  102366872 [TLR5] activates MYD88.
  RIPK1L inhibits TRAF6.
  MAP3K8 inhibits NFKB1.
  MAP3K8 phosphorylates MAP2K1/MAP2K2A.
  MAP2K1/MAP2K2A phosphorylates MAPK1/102354262 [ERK].
  MAPK1/102354262 [ERK] activates FOSAB/JUN/JUNE.
  TLR9 activates MYD88.
  MYD88 activates IRAK1.
  TLR3 activates TICAM1.
  TICAM1 activates TRAF3/102358156 [TRAF3] and the complex of TRAF6 + RIPK1L.
  The complex of TRAF6 + RIPK1L activates MAP3K7.
  TRAF3/102358156 [TRAF3] activates the complex of TBK1 + IKBKE.
  The complex of TBK1 + IKBKE activates IRF7 and IRF3 by phosphorylation.
  IRF7 induces expression of 102349122 [IFNA]/102349391 [IFNA].
  IRF3 induces expression of CD40/106705104 [TNFRSF5], 102347855 [CD86], 102351494 [CXCL10]/102351694 [CXCL10]/102352513 [CXCL10] and 106704957 [CXCL11].
  TLR7/102356471 [TLR7]/102364798 [TLR8] binds MYD88.
  IRAK4 binds TRAF6.
  IRAK4 activates IRAK1 by phosphorylation.
  IRAK1 activates IRF7 by phosphorylation.
  TRAF6 activates IRF7 by phosphorylation.
  SPP1 activates IRF7.
  CHUK phosphorylates IRF7.
  102349122 [IFNA]/102349391 [IFNA] activates IFNAR1.
  IFNAR1 activates JAK1 and TYK2.
  TYK2 activates the complex of STAT2 + STAT1.
  The complex of STAT2 + STAT1 induces expression of 102351494 [CXCL10]/102351694 [CXCL10]/102352513 [CXCL10] and 106704957 [CXCL11].
  JAK1 activates the complex of STAT2 + STAT1.

[Genes]
  PIK3CA (102350948): phosphatidylinositol-4,5-bisphosphate 3-kinase catalytic subunit alpha [K00922; EC 2.7.1.153]
  102351332: phosphatidylinositol 4,5-bisphosphate 3-kinase catalytic subunit alpha isoform-like [K00922; EC 2.7.1.153]
  PIK3CD (102351622): phosphatidylinositol-4,5-bisphosphate 3-kinase catalytic subunit delta [K00922; EC 2.7.1.153]
  PIK3CB (102359335): phosphatidylinositol-4,5-bisphosphate 3-kinase catalytic subunit beta [K00922; EC 2.7.1.153]
  CTSK (102352136): cathepsin K [K01371; EC 3.4.22.38]
  FADD (102357786): Fas associated via death domain [K02373]
  NFKB1 (102356725): nuclear factor kappa B subunit 1 [K02580]
  PIK3R3B (102348007): phosphatidylinositol 3-kinase regulatory subunit gamma [K02649]
  PIK3R1 (102353218): phosphoinositide-3-kinase regulatory subunit 1 [K02649]
  RIPK1L (102363596): receptor interacting serine/threonine kinase 1 [K02861; EC 2.7.11.1]
  TNF (102357196): tumor necrosis factor [K03156]
  CD40 (102356863): tumor necrosis factor receptor superfamily member 5 [K03160]
  106705104: tumor necrosis factor receptor superfamily member 5 [K03160]
  102358156: TNF receptor-associated factor 3 [K03174]
  TRAF3 (102362986): TNF receptor-associated factor 3 [K03174]
  TRAF6 (102353931): TNF receptor associated factor 6 [K03175; EC 2.3.2.27]
  MAP2K1 (102358560): mitogen-activated protein kinase kinase 1 [K04368; EC 2.7.12.2]
  MAP2K2A (102350370): mitogen-activated protein kinase kinase 2 [K04369; EC 2.7.12.2]
  102354262: mitogen-activated protein kinase 3 [K04371; EC 2.7.11.24]
  MAPK1 (102355992): mitogen-activated protein kinase 1 [K04371; EC 2.7.11.24]
  FOSAB (102361375): Fos proto-oncogene, AP-1 transcription factor subunit [K04379]
  102352006: ras-related C3 botulinum toxin substrate 1-like [K04392]
  RAC1A (102367135): ras-related C3 botulinum toxin substrate 1 (rho family, small GTP binding protein Rac1) [K04392]
  102349989: caspase-8-like [K04398; EC 3.4.22.61]
  102355925: caspase-8-like [K04398; EC 3.4.22.61]
  102356202: caspase-8-like [K04398; EC 3.4.22.61]
  TAB1 (102359833): TGF-beta activated kinase 1 (MAP3K7) binding protein 1 [K04403]
  TAB2 (102364705): TGF-beta activated kinase 1/MAP3K7 binding protein 2 [K04404]
  MAP3K8 (102367513): mitogen-activated protein kinase kinase kinase 8 [K04415; EC 2.7.11.25]
  MAP3K7 (102358159): mitogen-activated protein kinase kinase kinase 7 [K04427; EC 2.7.11.25]
  MAP2K4A (102352547): mitogen-activated protein kinase kinase 4 [K04430; EC 2.7.12.2]
  MAP2K7 (102365163): mitogen-activated protein kinase kinase 7 [K04431; EC 2.7.12.2]
  MAP2K3 (102351267): dual specificity mitogen-activated protein kinase kinase 3 [K04432; EC 2.7.12.2]
  MAP2K6 (102362389): mitogen-activated protein kinase kinase 6 [K04433; EC 2.7.12.2]
  MAPK9 (102351693): mitogen-activated protein kinase 9 [K04440; EC 2.7.11.24]
  MAPK10 (102351958): mitogen-activated protein kinase 10 [K04440; EC 2.7.11.24]
  MAPK8A (102357573): mitogen-activated protein kinase 8 [K04440; EC 2.7.11.24]
  MAPK11 (102354316): mitogen-activated protein kinase 11 [K04441; EC 2.7.11.24]
  MAPK12A (102354774): mitogen-activated protein kinase 12 [K04441; EC 2.7.11.24]
  MAPK14 (102358042): mitogen-activated protein kinase 14 [K04441; EC 2.7.11.24]
  JUN (102350279): Jun proto-oncogene, AP-1 transcription factor subunit [K04448]
  JUNE (102358101): transcription factor AP-1-like [K04448]
  AKT3A (102346546): AKT serine/threonine kinase 3 [K04456; EC 2.7.11.1]
  AKT2 (102359272): AKT serine/threonine kinase 2 [K04456; EC 2.7.11.1]
  AKT1 (102359797): AKT serine/threonine kinase 1 [K04456; EC 2.7.11.1]
  CHUK (102361819): conserved helix-loop-helix ubiquitous kinase [K04467; EC 2.7.11.10]
  102364535: interleukin-1 beta-like [K04519]
  MYD88 (102348650): myeloid differentiation primary response 88 [K04729]
  IRAK1 (102359430): interleukin 1 receptor associated kinase 1 [K04730; EC 2.7.11.1]
  IRAK4 (102365908): interleukin 1 receptor associated kinase 4 [K04733; EC 2.7.11.1]
  NFKBIAB (102347685): NFKB inhibitor alpha [K04734]
  IFNAR1 (102345381): interferon receptor 1 [K05130]
  TLR3 (102362000): toll-like receptor 3 [K05401]
  TOLLIP (102364877): toll interacting protein [K05402]
  TIRAP (102359565): toll-interleukin 1 receptor (TIR) domain-containing adaptor protein [K05403]
  TLR7 (102347513): toll-like receptor 7 [K05404]
  102356471: toll-like receptor 7 [K05404]
  IL6 (102347088): interleukin 6 [K05405]
  TBK1 (102356087): TANK binding kinase 1 [K05410; EC 2.7.11.10]
  IRF3 (102348631): interferon regulatory factor 3 [K05411]
  102347855: T-lymphocyte activation antigen CD86-like [K05413]
  102349122: interferon beta-like [K05414]
  102349391: interferon alpha-17-like [K05414]
  IL12BA (102348110): interleukin 12B [K05425]
  TICAM1 (102356907): toll-like receptor adapter molecule 1 [K05842]
  SPP1 (102353922): osteopontin [K06250]
  IKBKB (102358966): inhibitor of nuclear factor kappa B kinase subunit beta [K07209; EC 2.7.11.10]
  IKBKG (102351908): inhibitor of nuclear factor kappa B kinase subunit gamma [K07210]
  IKBKE (102364129): inhibitor of nuclear factor kappa B kinase subunit epsilon [K07211; EC 2.7.11.10]
  IRF5 (102347224): interferon regulatory factor 5 [K09446]
  IRF7 (102367315): interferon regulatory factor 7 [K09447]
  102362822: interleukin-8-like [K10030]
  102363090: interleukin-8-like [K10030]
  102363372: interleukin-8-like [K10030]
  102363632: interleukin-8-like [K10030]
  106706701: interleukin-8-like [K10030]
  102350366: toll-like receptor 2 type-2 [K10159]
  TLR18 (102355189): toll-like receptor 2 type-1 [K10159]
  TLR2 (102367073): toll like receptor 2 [K10159]
  TLR9 (102364663): toll-like receptor 9 [K10161]
  102366872: toll-like receptor 5 [K10168]
  TLR1 (102349383): toll-like receptor 6 [K10169]
  102364798: toll-like receptor 8 [K10170]
  JAK1 (102364080): Janus kinase 1 [K11217; EC 2.7.10.2]
  TYK2 (102349870): non-receptor tyrosine-protein kinase TYK2-like [K11219; EC 2.7.10.2]
  STAT1 (102353760): signal transducer and activator of transcription 1 [K11220]
  STAT2 (102355078): signal transducer and activator of transcription 2 [K11221]
  102351799: C-C motif chemokine 5-like [K12499]
  106703158: C-C motif chemokine 5-like [K12499]
  102351494: C-X-C motif chemokine 10-like [K12671]
  102351694: C-X-C motif chemokine 10-like [K12671]
  102352513: C-X-C motif chemokine 10-like [K12671]
  106704957: C-X-C motif chemokine 11-like [K12672]
  102351529: C-C motif chemokine 4 homolog [K12964]
  102352073: C-C motif chemokine 4-like [K12964]
  102352351: C-C motif chemokine 4 homolog [K12964]
